Organism: Ureibacillus sinduriensis BLB-1 = JCM 15800. Proteins placed by automatic annotation (unreviewed entries).

Sub-pathway: AMP from ADP
Step 1 of 1: adenylate kinase (EC 2.7.4.3). Genes: adk (CD33_11225, A0A0A3HY66)
  AMP + ATP = 2 ADP [RHEA:12973]

Sub-pathway: AMP from adenine
Step 1 of 1: adenine phosphoribosyltransferase (EC 2.4.2.7). Genes: apt (CD33_15270, A0A0A3IHW8)
  AMP + diphosphate = 5-phospho-alpha-D-ribose 1-diphosphate + adenine [RHEA:16609]

Pathway: AMP biosynthesis via salvage pathway (purine metabolism) in Ureibacillus sinduriensis BLB-1 = JCM 15800.
